Organism: Granulicella sibirica. Proteins placed by automatic annotation (unreviewed entries).

Member: preQ1 synthase (EC 1.7.1.13). Genes: queF (GRAN_0272, A0A4Q0T2A3)
  7-aminomethyl-7-carbaguanine + 2 NADP(+) = 7-cyano-7-carbaguanine + 2 NADPH + 3 H(+) [RHEA:13409]
Member: tRNA-guanosine(34) preQ1 transglycosylase (EC 2.4.2.29). Genes: tgt (GRAN_1650, A0A4Q0T6Q1)
  7-aminomethyl-7-carbaguanine + guanosine(34) in tRNA = 7-aminomethyl-7-carbaguanosine(34) in tRNA + guanine [RHEA:24104]
Member: S-adenosylmethionine:tRNA ribosyltransferase-isomerase (EC 2.4.99.17). Genes: queA (GRAN_4314, A0A4Q0SYY2)
  7-aminomethyl-7-carbaguanosine(34) in tRNA + S-adenosyl-L-methionine = epoxyqueuosine(34) in tRNA + adenine + L-methionine + 2 H(+) [RHEA:32155]

Pathway: tRNA-queuosine biosynthesis (trna modification) in Granulicella sibirica.
